MapMan bin: Coenzyme metabolism > iron-sulfur cluster assembly machinery > plastidial SUF system > assembly phase > SUF-BCD scaffold complex
Species: Setaria italica
Database: MapMan bin assignment (PLAZA 5.0)
Identifier: 7.11.1.1.1
Parent bin: Coenzyme metabolism > iron-sulfur cluster assembly machinery > plastidial SUF system > assembly phase
Child terms with annotated genes: Coenzyme metabolism > iron-sulfur cluster assembly machinery > plastidial SUF system > assembly phase > SUF-BCD scaffold complex > component SUF-B (1); Coenzyme metabolism > iron-sulfur cluster assembly machinery > plastidial SUF system > assembly phase > SUF-BCD scaffold complex > component SUF-C (1); Coenzyme metabolism > iron-sulfur cluster assembly machinery > plastidial SUF system > assembly phase > SUF-BCD scaffold complex > component SUF-D (1)

Coenzyme metabolism > iron-sulfur cluster assembly machinery > plastidial SUF system > assembly phase > SUF-BCD scaffold complex > component SUF-B (1):
- Seita.5G367700

Coenzyme metabolism > iron-sulfur cluster assembly machinery > plastidial SUF system > assembly phase > SUF-BCD scaffold complex > component SUF-C (1):
- Seita.9G414900

Coenzyme metabolism > iron-sulfur cluster assembly machinery > plastidial SUF system > assembly phase > SUF-BCD scaffold complex > component SUF-D (1):
Seita.5G089600
